oleate biosynthesis I (plants)

Organism: Miscanthus sinensis
Source: MsinensisCyc enzyme list, placed on PMN pathways by enzyme name (computationally predicted pathway/genome database)

Identifier: PWY-5147
Synonyms: stearoyl-ACP desaturation pathway
Pathway class: Oleate Biosynthesis
Part of: superpathway of fatty acid biosynthesis II (plant)
Linked pathways: a stearoyl-[acp] -> stearate biosynthesis II (bacteria and plants)
Evidence in the reference record: computational

Summary (from the reference record of this pathway):
In most plants, the primary products of the fatty acid biosynthesis pathway (fatty acid elongation -- saturated) are palmitoyl-ACP (16:0-ACP) and stearoyl-ACP (18:0-ACP) which give rise to the two commonly found saturated fatty acids palmitate (16:0) and stearate (18:0) respectively. In addition to saturated fatty acids, plants also produce a large amount of unsaturated fatty acids such as 16:1, 16:2, 16:3, 18:1, 18:2, and 18:3. Stearoyl-ACP desaturase (a delta9 desaturase) is ubiquitous to plants. It introduces the first double bond to stearoyl-ACP in generating oleoyl-ACP (18:1-ACP) which gives rise to oleate (18:1), the most common mono-unsaturated fatty acid. After free oleate and palmitate have been incorporated into lipids, additional double bounds are inserted to give rise to 16:1, 16:2, 16:3, 18:2, and 18:3 unsaturated fatty acids (glycolipid desaturation, phospholipid desaturation).

Reaction steps:
1. a stearoyl-[acp] + 2 reduced ferredoxin [iron-sulfur] cluster + dioxygen + 2 H+ => an oleoyl-[acp] + 2 oxidized ferredoxin [iron-sulfur] cluster + 2 H2O (EC 1.14.19.2; RXN-7903)
   enzyme: stearoyl-[acyl-carrier-protein] 9-desaturase, encoded by MisinT398500, Misin11G039300, Misin07G362400, Misin02G242100, Misin06G346900, Misin02G297300, Misin02G306300, Misin05G373000, Misin12G051300, Misin05G351900, Misin02G254600, Misin01G317500, Misin19G266500, Misin04G241400, Misin01G260200, Misin03G220000, Misin04G241500, MisinT161300, MisinT161600, Misin18G236000, Misin07G135300, MisinT200100
2. an oleoyl-[acp] + H2O => a soluble [acyl-carrier protein] + oleate + H+ (EC 3.1.2.14; 3.1.2.14-RXN)
   enzyme: Oleoyl-[acyl-carrier-protein] hydrolase, encoded by Misin18G178000, Misin11G255700, Misin07G087400, Misin08G087100, Misin04G361200, Misin12G268000, Misin19G170200, Misin04G238700, Misin04G107800, Misin04G238900, Misin03G216900, Misin03G217000, Misin03G097900, Misin18G034400
3. oleate + coenzyme A + ATP => oleoyl-CoA + AMP + diphosphate (EC 6.2.1.3; RXN-9644)
   enzyme: acyl-CoA synthetase, encoded by Misin16G044000, Misin06G213800, Misin15G073400, Misin05G230000, Misin15G001900, Misin15G024800, Misin15G083000, Misin06G203100, Misin05G214200, Misin05G229900, Misin19G046900, Misin04G089200, Misin02G494200, Misin10G133300, Misin10G007700, Misin10G018500, Misin14G050800, Misin10G001700, Misin10G018600, Misin17G035600, Misin14G014400, Misin09G043500, Misin09G155800, Misin09G005900, MisinT153600, Misin18G048300

Genes (62): MisinT398500, Misin11G039300, Misin07G362400, Misin02G242100, Misin06G346900, Misin02G297300, Misin02G306300, Misin05G373000, Misin12G051300, Misin05G351900, Misin02G254600, Misin01G317500, Misin19G266500, Misin04G241400, Misin01G260200, Misin03G220000, Misin04G241500, MisinT161300, MisinT161600, Misin18G236000, Misin07G135300, MisinT200100, Misin18G178000, Misin11G255700, Misin07G087400, Misin08G087100, Misin04G361200, Misin12G268000, Misin19G170200, Misin04G238700, Misin04G107800, Misin04G238900, Misin03G216900, Misin03G217000, Misin03G097900, Misin18G034400, Misin16G044000, Misin06G213800, Misin15G073400, Misin05G230000, Misin15G001900, Misin15G024800, Misin15G083000, Misin06G203100, Misin05G214200, Misin05G229900, Misin19G046900, Misin04G089200, Misin02G494200, Misin10G133300, Misin10G007700, Misin10G018500, Misin14G050800, Misin10G001700, Misin10G018600, Misin17G035600, Misin14G014400, Misin09G043500, Misin09G155800, Misin09G005900, MisinT153600, Misin18G048300
